Carbohydrate-active enzymes of one genome, by CAZy family (locus or protein name [GenBank protein]).
Glycoside Hydrolases (GH) in 17 proteins; GlycosylTransferases (GT) in 20 proteins; Carbohydrate Esterases (CE) in 3 proteins; Carbohydrate-Binding Modules (CBM) in 5 proteins

GH2+CBMnc (1): ABNP33_08865 [XBT41369.1]
GH3 (1): ABNP33_15945 (NagZ) [XBT39245.1]
GH19 (1): ABNP33_00595 [XBT39838.1]
GH23 (4): ABNP33_04155 (YfhD) [XBT40488.1]; ABNP33_04140 [XBT40485.1]; ABNP33_17485 [XBT39533.1]; ABNP33_02365 (SlT) [XBT40167.1]
GH23+CBM50+CBM50+CBM50+CBM50+CBM50+CBM50+CBM50+CBM50 (1): ABNP33_12985 (MltD) [XBT38703.1]
GH24 (1): ABNP33_06915 [XBT41011.1]
GH25 (1): ABNP33_17430 (YegX) [XBT39522.1]
GH103 (2): ABNP33_05600 (MltB) [XBT40761.1]; ABNP33_18490 [XBT39708.1]
GH108 (2): ABNP33_13135 [XBT38732.1]; ABNP33_12245 [XBT38564.1]
GHnc (2): ABNP33_04645 (MltG) [XBT40582.1]; ABNP33_05595 [XBT40760.1]
GT2 (6): ABNP33_02795 (LpsC) [XBT40240.1]; ABNP33_15845 [XBT39226.1]; ABNP33_13845 (PgaC) [XBT38869.1]; ABNP33_06455 (PgaC) [XBT40922.1]; ABNP33_04850 (IcaA) [XBT40620.1]; ABNP33_12160 [XBT38547.1]
GT4 (3): ABNP33_02800 (LpsE) [XBT40241.1]; ABNP33_15935 [XBT41537.1]; ABNP33_16260 (LpsB) [XBT39306.1]
GT19 (1): ABNP33_09630 (LpxB) [XBT38061.1]
GT20 (1): ABNP33_14585 (OtsA) [XBT39002.1]
GT25 (1): ABNP33_02810 [XBT40243.1]
GT28 (1): ABNP33_00735 (MurG) [XBT39865.1]
GT30 (1): ABNP33_00860 (KdtA) [XBT39889.1]
GT51 (3): ABNP33_13595 (MtgA) [XBT38821.1]; ABNP33_05775 (MrcB) [XBT40794.1]; ABNP33_01490 (PonA) [XBT40005.1]
GT119 (2): ABNP33_17195 (FtsW) [XBT39476.1]; ABNP33_05605 (RodA) [XBT40762.1]
GTnc (1): ABNP33_18155 [XBT39650.1]
CE4 (1): ABNP33_00655 (PuuE) [XBT39849.1]
CE4+GH153 (1): ABNP33_13850 (PgaB) [XBT38870.1]
CE11 (1): ABNP33_00765 (LpxC) [XBT39871.1]
CBM50 (3): ABNP33_17550 [XBT39540.1]; ABNP33_05115 (NlpD) [XBT40673.1]; ABNP33_14500 (LysM) [XBT38985.1]

This is Acinetobacter pittii bac73.